# Methane metabolism - Rhizobium gallicum bv. gallicum
KEGG pathway rga00680
Organism: Rhizobium gallicum bv. gallicum (Prokaryotes > Bacteria > Alphaproteobacteria > Rhizobium)
Genes are placed on KEGG's reference pathway by orthology. The organism may not use every step.
Class: Metabolism > Energy metabolism

[Serine biosynthesis, glycerate-3P => serine (module M00020, complete in this genome)]
Step 1: 3-Phospho-D-glycerate => 3-Phosphonooxypyruvate. 3-Phospho-D-glycerate + NAD+ <=> 3-Phosphonooxypyruvate + NADH + H+ (R01513, EC 1.1.1.95). Catalysed by D-3-phosphoglycerate dehydrogenase / 2-oxoglutarate reductase: serA-2 (RGR602_PA00022), serA-1 (RGR602_CH03351), RGR602_PC00427.
Step 2: 3-Phosphonooxypyruvate => O-Phospho-L-serine. O-Phospho-L-serine + 2-Oxoglutarate <=> 3-Phosphonooxypyruvate + L-Glutamate (R04173, EC 2.6.1.52). Catalysed by phosphoserine aminotransferase: serC (RGR602_CH03352).
Step 3: O-Phospho-L-serine => L-Serine. O-Phospho-L-serine + H2O <=> L-Serine + Orthophosphate (R00582, EC 3.1.3.3). Catalysed by phosphoserine phosphatase: RGR602_CH02442.

[Formaldehyde assimilation, xylulose monophosphate pathway (module M00344, partly present)]
Step 1: Formaldehyde => Glycerone. Reaction R01440. No gene is listed for this step.
Step 2: Glycerone => Glycerone phosphate. ATP + Glycerone <=> ADP + Glycerone phosphate (R01011, EC 2.7.1.29). Catalysed by triose/dihydroxyacetone kinase / FAD-AMP lyase (cyclizing): RGR602_PC01096.
Step 3: Glycerone phosphate <=> D-Fructose 1,6-bisphosphate. D-Fructose 1,6-bisphosphate <=> Glycerone phosphate + D-Glyceraldehyde 3-phosphate (R01068, EC 4.1.2.13). Catalysed by fructose-bisphosphate aldolase, class I: RGR602_CH03403; fructose-bisphosphate aldolase, class II: RGR602_PA00071, RGR602_PC01555, cbbA (RGR602_PC00586), RGR602_CH03106; fructose-bisphosphate aldolase, class I: RGR602_PC00516.
Step 4: D-Fructose 1,6-bisphosphate => D-Fructose 6-phosphate. D-Fructose 1,6-bisphosphate + H2O <=> D-Fructose 6-phosphate + Orthophosphate (R00762, EC 3.1.3.11). Catalysed by fructose-1,6-bisphosphatase I: fbp-1 (RGR602_PA00070), fbp-2 (RGR602_PC01558).

[Methanofuran biosynthesis (module M00935, partly present)]
Step 1: D-Glyceraldehyde 3-phosphate => (5-Formylfuran-3-yl)methyl phosphate. (5-Formylfuran-3-yl)methyl phosphate + Orthophosphate + 2 H2O <=> 2 D-Glyceraldehyde 3-phosphate (R10935, EC 4.2.3.153). Catalysed by (5-formylfuran-3-yl)methyl phosphate synthase: RGR602_PC01578.
Step 2: (5-Formylfuran-3-yl)methyl phosphate => [5-(Aminomethyl)furan-3-yl]methyl phosphate. Reaction R11038. No gene is listed for this step.
Step 3: [5-(Aminomethyl)furan-3-yl]methyl phosphate => [5-(Aminomethyl)furan-3-yl]methyl diphosphate. [5-(Aminomethyl)furan-3-yl]methyl phosphate + ATP <=> [5-(Aminomethyl)furan-3-yl]methyl diphosphate + ADP (R11039, EC 2.7.4.31). Catalysed by 5-(aminomethyl)-3-furanmethanol phosphate kinase: RGR602_PC01577.
Step 4: New starting compound: L-Tyrosine => Tyramine. Reaction R00736. No gene is listed for this step.
Step 5: Tyramine => gamma-Glutamyltyramine. Reaction R10902. No gene is listed for this step.
Step 6: [5-(Aminomethyl)furan-3-yl]methyl diphosphate + gamma-Glutamyltyramine => (4-{4-[2-(gamma-L-Glutamylamino)ethyl]phenoxymethyl}furan-2-yl)methanamine. [5-(Aminomethyl)furan-3-yl]methyl diphosphate + gamma-Glutamyltyramine <=> (4-{4-[2-(gamma-L-Glutamylamino)ethyl]phenoxymethyl}furan-2-yl)methanamine + Diphosphate (R11040, EC 2.5.1.131). Catalysed by (4-(4-[2-(gamma-L-glutamylamino)ethyl]phenoxymethyl)furan-2-yl)methanamine synthase: RGR602_PC01573.

[Further reactions]
- Glycine => L-Serine. 5,10-Methylenetetrahydrofolate + Glycine + H2O <=> Tetrahydrofolate + L-Serine (R00945, EC 2.1.2.1). Catalysed by glycine hydroxymethyltransferase: glyA (RGR602_CH01396).
- D-Glycerate => 2-Phospho-D-glycerate. D-Glycerate + ATP <=> 2-Phospho-D-glycerate + ADP (R08572, EC 2.7.1.165). Catalysed by glycerate 2-kinase: ttuD (RGR602_PC01278).
- 2-Phospho-D-glycerate <=> Phosphoenolpyruvate. 2-Phospho-D-glycerate <=> Phosphoenolpyruvate + H2O (R00658, EC 4.2.1.11). Catalysed by enolase 1/2/3: eno (RGR602_CH01825).
- Oxaloacetate => (S)-Malate. (S)-Malate + NAD+ <=> Oxaloacetate + NADH + H+ (R00342, EC 1.1.1.37). Catalysed by malate dehydrogenase: mdh (RGR602_CH03811).
- CO2 => Formylmethanofuran. Formylmethanofuran + 2 Oxidized ferredoxin + H2O <=> Methanofuran + 2 Reduced ferredoxin + CO2 + 2 H+ (R03015, EC 1.2.7.12). Catalysed by formylmethanofuran dehydrogenase subunit A: fwdA (RGR602_PC01562); formylmethanofuran dehydrogenase subunit B: RGR602_PC01563; formylmethanofuran dehydrogenase subunit C: fwdC (RGR602_PC01560).
- Formylmethanofuran => 5-Formyl-5,6,7,8-tetrahydromethanopterin. Formylmethanofuran + 5,6,7,8-Tetrahydromethanopterin <=> Methanofuran + 5-Formyl-5,6,7,8-tetrahydromethanopterin (R03390, EC 2.3.1.101). Catalysed by formylmethanofuran--tetrahydromethanopterin N-formyltransferase: ffsA (RGR602_PC01561).
- 5-Formyl-5,6,7,8-tetrahydromethanopterin <=> 5,10-Methenyltetrahydromethanopterin. 5,10-Methenyltetrahydromethanopterin + H2O <=> 5-Formyl-5,6,7,8-tetrahydromethanopterin + H+ (R03464, EC 3.5.4.27). Catalysed by methenyltetrahydromethanopterin cyclohydrolase: mch (RGR602_PC01568).
- Acetate <=> Acetyl phosphate. ATP + Acetate <=> ADP + Acetyl phosphate (R00315, EC 2.7.2.1). Catalysed by acetate kinase: ackA-2 (RGR602_CH03105), ackA-1 (RGR602_CH01624).
- Acetate <=> Acetyl-CoA. ATP + Acetate + CoA <=> AMP + Diphosphate + Acetyl-CoA (R00235, EC 6.2.1.1). Catalysed by acetyl-CoA synthetase: acsA-1 (RGR602_CH00670), RGR602_CH03693, acsA-2 (RGR602_CH04037).
- (2R)-3-Sulfolactate => 3-Sulfopyruvate. (2R)-3-Sulfolactate + NAD+ <=> 3-Sulfopyruvate + NADH + H+ (R07136, EC 1.1.1.37). Catalysed by malate dehydrogenase: mdh.
- Methanol => Formaldehyde. Methanol + 2 Ferricytochrome cL <=> Formaldehyde + 2 Ferrocytochrome cL + 2 H+ (R01146, EC 1.1.2.10). Catalysed by lanthanide-dependent methanol dehydrogenase: RGR602_PC01545.
- L-Serine => 5,10-Methylenetetrahydromethanopterin. L-Serine + 5,6,7,8-Tetrahydromethanopterin <=> 5,10-Methylenetetrahydromethanopterin + Glycine + H2O (R09099, EC 2.1.2.1). Catalysed by glycine hydroxymethyltransferase: glyA.
- 5,10-Methylenetetrahydromethanopterin => 5,10-Methenyltetrahydromethanopterin. 5,10-Methylenetetrahydromethanopterin + NADP+ <=> 5,10-Methenyltetrahydromethanopterin + NADPH (R08059, EC 1.5.1.-). Catalysed by methylene-tetrahydromethanopterin dehydrogenase: mtdB (RGR602_PC01566).
- 2-Phospho-D-glycerate <=> 3-Phospho-D-glycerate (R01518, EC 5.4.2.11). Catalysed by 2,3-bisphosphoglycerate-dependent phosphoglycerate mutase: gpmA (RGR602_CH00190).
- Formate => CO2. Formate + NAD+ <=> H+ + CO2 + NADH (R00519, EC 1.17.1.9). Catalysed by formate dehydrogenase: RGR602_CH01017; formate dehydrogenase major subunit: RGR602_CH03780; formate dehydrogenase iron-sulfur subunit: RGR602_CH03781; formate dehydrogenase subunit delta: RGR602_CH03778; formate dehydrogenase subunit gamma: RGR602_CH03782.
- Formylmethanofuran => Formate. Formylmethanofuran + H2O <=> Formate + Methanofuran (R08060, EC 1.2.7.12). Catalysed by formylmethanofuran dehydrogenase subunit A: fwdA; formylmethanofuran dehydrogenase subunit B: RGR602_PC01563; formylmethanofuran dehydrogenase subunit C: fwdC.
- Formaldehyde => Formate. Formaldehyde + NAD+ + H2O <=> Formate + NADH + H+ (R00604, EC 1.2.1.46). Catalysed by glutathione-independent formaldehyde dehydrogenase: fdhA (RGR602_PC00911).
- Formaldehyde <=> S-(Hydroxymethyl)glutathione. Glutathione + Formaldehyde <=> S-(Hydroxymethyl)glutathione (R06982, EC 4.4.1.22). Catalysed by S-(hydroxymethyl)glutathione synthase: gfa-2 (RGR602_PC02286), gfa-1 (RGR602_PC00929).
- S-(Hydroxymethyl)glutathione => S-Formylglutathione. S-(Hydroxymethyl)glutathione + NAD+ <=> S-Formylglutathione + NADH + H+ (R06983, EC 1.1.1.284). Catalysed by S-(hydroxymethyl)glutathione dehydrogenase / alcohol dehydrogenase: adhI-4 (RGR602_PC02294), adhI-2 (RGR602_PC00928), adhI-3 (RGR602_PC01673), adhI-1 (RGR602_CH02029).
- S-Formylglutathione => Formate. S-Formylglutathione + H2O <=> Formate + Glutathione (R00527, EC 3.1.2.12). Catalysed by S-formylglutathione hydrolase: RGR602_PC02287, RGR602_CH02032.
- 5,6,7,8-Tetrahydromethanopterin + Formaldehyde => 5,10-Methylenetetrahydromethanopterin. 5,6,7,8-Tetrahydromethanopterin + Formaldehyde <=> 5,10-Methylenetetrahydromethanopterin + H2O (R08058, EC 4.2.1.147). Catalysed by 5,6,7,8-tetrahydromethanopterin hydro-lyase: fae (RGR602_PC01571).
- Methylamine => N-Methyl-L-glutamate. Methylamine + L-Glutamate <=> Ammonia + N-Methyl-L-glutamate (R01586, EC 2.1.1.21). Catalysed by methylamine---glutamate N-methyltransferase subunit A: glxB (RGR602_PC01863); methylamine---glutamate N-methyltransferase subunit B: glxC (RGR602_PC01862); methylamine---glutamate N-methyltransferase subunit C: glxD (RGR602_PC01861).
- N-Methyl-L-glutamate => Formaldehyde. N-Methyl-L-glutamate + Acceptor + H2O <=> L-Glutamate + Formaldehyde + Reduced acceptor (R00609, EC 1.5.99.5). Catalysed by methylglutamate dehydrogenase subunit A: soxB-2 (RGR602_PC01866); methylglutamate dehydrogenase subunit B: soxD-2 (RGR602_PC01867); methylglutamate dehydrogenase subunit C: soxA-2 (RGR602_PC01868); methylglutamate dehydrogenase subunit D: soxG-2 (RGR602_PC01869).

[Modules complete in this genome]
- Serine biosynthesis, glycerate-3P => serine (M00020)
